MapMan bin: Photosynthesis > photophosphorylation > linear electron flow > ferredoxin electron carrier activities > NADP-reduction-targeted ferredoxin (Fd)
Species: Salvia bowleyana
Database: MapMan bin assignment (PLAZA 5.0)
Identifier: 1.1.5.1.1
Parent bin: Photosynthesis > photophosphorylation > linear electron flow > ferredoxin electron carrier activities

Genes assigned to this bin (4):
SalBow3G1119, SalBow6G6386, SalBow3G0385, SalBow6G2563
